Pathway: Glycine, serine and threonine metabolism - Heliomicrobium modesticaldum
KEGG pathway hmo00260
Organism: Heliomicrobium modesticaldum (Prokaryotes > Bacteria > Clostridia > Heliomicrobium)
Derived from the reference map by orthology, which does not show that the pathway is active here.
Class: Metabolism > Amino acid metabolism

Threonine biosynthesis, aspartate => homoserine => threonine (module M00018, complete in this genome)
1) L-Aspartate => 4-Phospho-L-aspartate. ATP + L-Aspartate <=> ADP + 4-Phospho-L-aspartate (R00480, EC 2.7.2.4). Catalysed by aspartate kinase: HM1_1939, HM1_2331.
2) 4-Phospho-L-aspartate => L-Aspartate 4-semialdehyde. L-Aspartate 4-semialdehyde + Orthophosphate + NADP+ <=> 4-Phospho-L-aspartate + NADPH + H+ (R02291, EC 1.2.1.11). Catalysed by aspartate-semialdehyde dehydrogenase: asd (HM1_2330).
3) L-Aspartate 4-semialdehyde <=> L-Homoserine. L-Homoserine + NAD+ <=> L-Aspartate 4-semialdehyde + NADH + H+ (R01773, EC 1.1.1.3). Catalysed by homoserine dehydrogenase: thrA (HM1_1936). Alternatively: L-Homoserine + NADP+ <=> L-Aspartate 4-semialdehyde + NADPH + H+ (R01775, EC 1.1.1.3). Catalysed by homoserine dehydrogenase: thrA.
4) L-Homoserine => O-Phospho-L-homoserine. ATP + L-Homoserine <=> ADP + O-Phospho-L-homoserine (R01771, EC 2.7.1.39). Catalysed by homoserine kinase: thrB (HM1_1938).
5) O-Phospho-L-homoserine => L-Threonine. O-Phospho-L-homoserine + H2O <=> L-Threonine + Orthophosphate (R01466, EC 4.2.3.1). Catalysed by threonine synthase: thrC (HM1_1937), thrC (HM1_2697).

Serine biosynthesis, glycerate-3P => serine (module M00020, complete in this genome)
1) 3-Phospho-D-glycerate <=> 3-Phosphonooxypyruvate. 3-Phospho-D-glycerate + NAD+ <=> 3-Phosphonooxypyruvate + NADH + H+ (R01513, EC 1.1.1.95). Catalysed by D-3-phosphoglycerate dehydrogenase / 2-oxoglutarate reductase: serA (HM1_0851).
2) 3-Phosphonooxypyruvate <=> O-Phospho-L-serine. O-Phospho-L-serine + 2-Oxoglutarate <=> 3-Phosphonooxypyruvate + L-Glutamate (R04173, EC 2.6.1.52). Catalysed by phosphoserine aminotransferase: serC (HM1_2036).
3) O-Phospho-L-serine => L-Serine. O-Phospho-L-serine + H2O <=> L-Serine + Orthophosphate (R00582, EC 3.1.3.3). Catalysed by phosphoserine phosphatase: serB (HM1_2542); phosphoserine phosphatase: phoE (HM1_2405).

Further reactions
  Glycine <=> L-Serine. 5,10-Methylenetetrahydrofolate + Glycine + H2O <=> Tetrahydrofolate + L-Serine (R00945, EC 2.1.2.1). Catalysed by glycine hydroxymethyltransferase: glyA (HM1_1090).
  L-Serine => Pyruvate. L-Serine <=> Pyruvate + Ammonia (R00220, EC 4.3.1.19). Catalysed by threonine dehydratase: ilvA (HM1_0731).
  L-Threonine => 2-Oxobutanoate. L-Threonine <=> 2-Oxobutanoate + Ammonia (R00996, EC 4.3.1.19). Catalysed by threonine dehydratase: ilvA.
  L-Serine => Phosphatidylserine. CDP-diacylglycerol + L-Serine <=> CMP + Phosphatidylserine (R01800, EC 2.7.8.8). Catalysed by CDP-diacylglycerol---serine O-phosphatidyltransferase: pssA (HM1_2544).
  L-Serine => L-Tryptophan. L-Serine + Indoleglycerol phosphate <=> L-Tryptophan + D-Glyceraldehyde 3-phosphate + H2O (R02722, EC 4.2.1.20). Catalysed by tryptophan synthase alpha chain: trpA (HM1_1922); tryptophan synthase beta chain: trpB (HM1_1921); tryptophan synthase beta chain: HM1_3061.
  D-Glycerate => 2-Phospho-D-glycerate. D-Glycerate + ATP <=> 2-Phospho-D-glycerate + ADP (R08572, EC 2.7.1.165). Catalysed by glycerate 2-kinase: garK (HM1_0193).
  2-Phospho-D-glycerate <=> 3-Phospho-D-glycerate (R01518, EC 5.4.2.12). Catalysed by 2,3-bisphosphoglycerate-independent phosphoglycerate mutase: gpmI (HM1_1315).

Modules complete in this genome
  Serine biosynthesis, glycerate-3P => serine (M00020)
  Threonine biosynthesis, aspartate => homoserine => threonine (M00018)
